A KEGG organism pathway
Organism: Hydrocarboniclastica marina (Prokaryotes > Bacteria > other Gammaproteobacteria > Hydrocarboniclastica)
Projected from a reference pathway through KEGG orthologs, so not all of it need apply to this organism.

[Reaction sequence 1]
Step 1: L-Glutamate => 4-Aminobutanoate. L-Glutamate <=> 4-Aminobutanoate + CO2 (R00261, EC 4.1.1.15). Catalysed by glutamate decarboxylase: panP (soil367_16000).
Step 2: 4-Aminobutanoate <=> Succinate semialdehyde. 4-Aminobutanoate + 2-Oxoglutarate <=> Succinate semialdehyde + L-Glutamate (R01648, EC 2.6.1.19). Catalysed by 4-aminobutyrate aminotransferase / (S)-3-amino-2-methylpropionate transaminase / 5-aminovalerate transaminase: gabT (soil367_01600).
Step 3: Succinate semialdehyde => Succinate. Succinate semialdehyde + NAD+ + H2O <=> Succinate + NADH + H+ (R00713, EC 1.2.1.16). Catalysed by succinate-semialdehyde dehydrogenase / glutarate-semialdehyde dehydrogenase: soil367_14755, soil367_17825. Alternatively: Succinate semialdehyde + NADP+ + H2O <=> Succinate + NADPH + H+ (R00714, EC 1.2.1.16, 1.2.1.79). Catalysed by succinate-semialdehyde dehydrogenase / glutarate-semialdehyde dehydrogenase: soil367_14755, soil367_17825.

[Further reactions]
  Acetyl-CoA <=> Acetoacetyl-CoA. 2 Acetyl-CoA <=> CoA + Acetoacetyl-CoA (R00238, EC 2.3.1.9). Catalysed by acetyl-CoA C-acetyltransferase: soil367_06190, soil367_10920, soil367_11770, soil367_13365.
  (S)-3-Hydroxy-3-methylglutaryl-CoA => Acetoacetate + Acetyl-CoA. (S)-3-Hydroxy-3-methylglutaryl-CoA <=> Acetyl-CoA + Acetoacetate (R01360, EC 4.1.3.4). Catalysed by hydroxymethylglutaryl-CoA lyase: soil367_05290.
  Acetoacetate => Acetoacetyl-CoA. ATP + Acetoacetate + CoA <=> AMP + Diphosphate + Acetoacetyl-CoA (R01357, EC 6.2.1.16). Catalysed by acetoacetyl-CoA synthetase: soil367_05285.
  Succinate <=> Fumarate. Quinone + Succinate <=> Hydroquinone + Fumarate (R02164, EC 1.3.5.1). Catalysed by succinate dehydrogenase flavoprotein subunit: soil367_08180; succinate dehydrogenase iron-sulfur subunit: soil367_05165, soil367_08185; succinate dehydrogenase cytochrome b subunit: sdhC (soil367_08170); succinate dehydrogenase membrane anchor subunit: sdhD (soil367_08175).
  (R)-Malate <=> Pyruvate. (R)-Malate + NAD+ <=> Pyruvate + CO2 + NADH + H+ (R00215, EC 1.1.1.83). Catalysed by tartrate dehydrogenase/decarboxylase / D-malate dehydrogenase: soil367_04945.
  Pyruvate => (S)-2-Acetolactate. (S)-2-Acetolactate + CO2 <=> 2 Pyruvate (R00226, EC 2.2.1.6). Catalysed by acetolactate synthase I/II/III large subunit: soil367_03720, soil367_15115; acetolactate synthase I/III small subunit: soil367_03725.
  Crotonoyl-CoA <=> (S)-3-Hydroxybutanoyl-CoA. (S)-3-Hydroxybutanoyl-CoA <=> Crotonoyl-CoA + H2O (R03026, EC 4.2.1.17). Catalysed by enoyl-CoA hydratase: soil367_15270; 3-hydroxyacyl-CoA dehydrogenase / enoyl-CoA hydratase / 3-hydroxybutyryl-CoA epimerase: soil367_06185; 3-hydroxyacyl-CoA dehydrogenase / enoyl-CoA hydratase / 3-hydroxybutyryl-CoA epimerase / enoyl-CoA isomerase: soil367_08145.
  (S)-3-Hydroxybutanoyl-CoA <=> Acetoacetyl-CoA. (S)-3-Hydroxybutanoyl-CoA + NAD+ <=> Acetoacetyl-CoA + NADH + H+ (R01975, EC 1.1.1.35). Catalysed by 3-hydroxyacyl-CoA dehydrogenase / enoyl-CoA hydratase / 3-hydroxybutyryl-CoA epimerase: soil367_06185; 3-hydroxyacyl-CoA dehydrogenase / enoyl-CoA hydratase / 3-hydroxybutyryl-CoA epimerase / enoyl-CoA isomerase: soil367_08145; 3-hydroxyacyl-CoA dehydrogenase: soil367_02445.
  (S)-3-Hydroxybutanoyl-CoA <=> (R)-3-Hydroxybutanoyl-CoA (R03276, EC 5.1.2.3). Catalysed by 3-hydroxyacyl-CoA dehydrogenase / enoyl-CoA hydratase / 3-hydroxybutyryl-CoA epimerase: soil367_06185; 3-hydroxyacyl-CoA dehydrogenase / enoyl-CoA hydratase / 3-hydroxybutyryl-CoA epimerase / enoyl-CoA isomerase: soil367_08145.
  (R)-3-Hydroxybutanoyl-CoA <=> Poly-beta-hydroxybutyrate. n (R)-3-Hydroxybutanoyl-CoA <=> Poly-beta-hydroxybutyrate + n CoA (R04254, EC 2.3.1.304). Catalysed by poly[(R)-3-hydroxyalkanoate] polymerase subunit PhaC: soil367_04550.
  Glutaconyl-1-CoA => Crotonoyl-CoA. Glutaconyl-1-CoA <=> Crotonoyl-CoA + CO2 (R03028, EC 1.3.8.6, 7.2.4.5). Catalysed by carboxybiotin decarboxylase: soil367_10500.

The pathway described above: Butanoate metabolism - Hydrocarboniclastica marina
KEGG pathway hmi00650
Class: Metabolism > Carbohydrate metabolism

[Modules complete in this genome]
  GABA (gamma-Aminobutyrate) shunt (M00027)
